One subsystem of AGORA2 Aeromonas media ARB13, a genome-scale metabolic model of Aeromonas media ARB13, version 2.01: 12 reactions and 15 genes.

reaction | equation | compartment | EC | gene rule | PMID
Alanine dehydrogenase (EC 1.4.1.1) | L-alanine + H2O + NAD+ <=> H+ + NADH + Ammonium + Pyruvate | cytosol | 1.4.1.1 | Aeromonas_media_ARB13__.RAST.CDS.2961 | -
ala-L[c]:3-oxopropanoate aminotransferase | 2-methyl-3-oxopropanoate + L-alanine <=> (S)-3-aminoisobutyric acid + Pyruvate | cytosol | 2.6.1.18 | Aeromonas_media_ARB13__.RAST.CDS.3063 or Aeromonas_media_ARB13__.RAST.CDS.317 | -
Alanine Racemase | L-alanine <=> D-alanine | cytosol | 5.1.1.1 | Aeromonas_media_ARB13__.RAST.CDS.935 or Aeromonas_media_ARB13__.RAST.CDS.3524 | -
D-alanine--D-alanine ligase (EC 6.3.2.4) | 2 D-alanine + ATP => ADP + D-Alanyl-D-alanine + H+ + phosphate | cytosol | 6.3.2.4 | - | -
D-Amino acid dehydrogenase | D-alanine + FAD + H2O => FADH2 + Ammonium + Pyruvate | cytosol | 1.4.99.1 | Aeromonas_media_ARB13__.RAST.CDS.1346 | -
Argininosuccinate Lyase | N(omega)-(L-Arginino)succinate <=> L-arginine + Fumarate | cytosol | 4.3.2.1 | Aeromonas_media_ARB13__.RAST.CDS.113 | -
Argininosuccinate Synthase | L-aspartate + ATP + L-citrulline => AMP + N(omega)-(L-Arginino)succinate + H+ + Diphosphate | cytosol | 6.3.4.5 | Aeromonas_media_ARB13__.RAST.CDS.114 | -
Asparagine Synthase (Glutamine-Hydrolysing) | L-aspartate + ATP + L-glutamine + H2O => AMP + L-asparagine + L-glutamate + H+ + Diphosphate | cytosol | 6.3.5.4 | Aeromonas_media_ARB13__.RAST.CDS.1172 | -
L-Asparagine Amidohydrolase / Cyanoamino Acid Metabolism / Nitrogen Metabolism Ec:3.5.1.1 Ec:3.5.1.38 | L-asparagine + H2O => L-aspartate + Ammonium | cytosol | 3.5.1.38 | Aeromonas_media_ARB13__.RAST.CDS.211 | -
asparagine synthetase | L-aspartate + ATP + Ammonium => AMP + L-asparagine + H+ + Diphosphate | cytosol | 6.3.1.1 | Aeromonas_media_ARB13__.RAST.CDS.3601 | -
L-aspartase | L-aspartate => Fumarate + Ammonium | cytosol | 4.3.1.1 | Aeromonas_media_ARB13__.RAST.CDS.2529 | -
Aspartate Transaminase | 2-Oxoglutarate + L-aspartate <=> L-glutamate + Oxaloacetate | cytosol | 2.6.1.1 | Aeromonas_media_ARB13__.RAST.CDS.421 or Aeromonas_media_ARB13__.RAST.CDS.126 or Aeromonas_media_ARB13__.RAST.CDS.3013 | -

Genes: Aeromonas_media_ARB13__.RAST.CDS.2961, Aeromonas_media_ARB13__.RAST.CDS.935, Aeromonas_media_ARB13__.RAST.CDS.3524, Aeromonas_media_ARB13__.RAST.CDS.113, Aeromonas_media_ARB13__.RAST.CDS.114, Aeromonas_media_ARB13__.RAST.CDS.1172, Aeromonas_media_ARB13__.RAST.CDS.3601, Aeromonas_media_ARB13__.RAST.CDS.2529, Aeromonas_media_ARB13__.RAST.CDS.421, Aeromonas_media_ARB13__.RAST.CDS.126, Aeromonas_media_ARB13__.RAST.CDS.3013, Aeromonas_media_ARB13__.RAST.CDS.1346, Aeromonas_media_ARB13__.RAST.CDS.3063, Aeromonas_media_ARB13__.RAST.CDS.317, Aeromonas_media_ARB13__.RAST.CDS.211

Subsystem: Alanine and aspartate metabolism